Target: Spata18
Organism: Rattus norvegicus (translated from human by orthology)
Evidence: text mining, prediction, high-throughput screens or automatic expansion of pathway diagrams; not curated as such by hand
Identifier: A0A0H2UHA4

Text-mined or predicted regulation:
- Tp53 (Cellular tumor antigen p53) induces transcription of Spata18 [ExTRI; PMID 21300779]
- Tp63 (Tumor protein 63) induces transcription of Spata18 [ExTRI; PMID 21300779]
- Transcription factors without a cited paper, each regulates transcription of Spata18: A0A8I5ZMQ8, A6IHU9, Egr1, Foxa1, Gata3, Hnf4a [PAZAR, DoRothEA confidence D]; Tfap2c [ARACNe-GTEx, PAZAR, DoRothEA confidence D]